AMP biosynthesis via salvage pathway in Bordetella genomosp. 5

Class: Purine metabolism. Proteins placed by automatic annotation (unreviewed entries).

Sub-pathway: AMP from ADP
Step 1 of 1: adenylate kinase (EC 2.7.4.3). Genes: adk (CAL25_16675, A0A261TG44)
  AMP + ATP = 2 ADP [RHEA:12973]

Sub-pathway: AMP from adenine
Step 1 of 1: adenine phosphoribosyltransferase (EC 2.4.2.7). Genes: apt (CAL25_03210, A0A261U0E6)
  AMP + diphosphate = 5-phospho-alpha-D-ribose 1-diphosphate + adenine [RHEA:16609]
